Organism: Homo sapiens

Components:
1. EEF1B2 (Elongation factor 1-beta, UniProt P24534)
2. VARS1 (Valine--tRNA ligase, UniProt P26640)
3. EEF1G (Elongation factor 1-gamma, UniProt P26641)
4. EEF1D (Elongation factor 1-delta, UniProt P29692)
5. CARS1 (Cysteine--tRNA ligase, cytoplasmic, UniProt P49589)
6. ABTB1 (Ankyrin repeat and BTB/POZ domain-containing protein 1, UniProt Q969K4)

hu.MAP: huMAP3_04189.1
Evidence: machine learning method evidence used in automatic assertion (ECO:0008004)

Complex: Predicted complex ABTB1-CARS1-EEF1B2-EEF1D and others
Complex Portal accession: CPX-15934